Redox homeostasis > thiol-based redox regulation > peroxiredoxin activities > type-2 peroxiredoxin (PrxII)
Daucus carota, MapMan bin assignment (PLAZA 5.0)

Identifier: 10.4.2.4
Parent bin: Redox homeostasis > thiol-based redox regulation > peroxiredoxin activities

Genes assigned to this bin (5):
DCAR_012064, DCAR_012063, DCAR_027179, DCAR_002310, DCAR_020783
